Betaine biosynthesis via choline pathway in Xenorhabdus khoisanae

Class: Amine and polyamine biosynthesis. Proteins placed by automatic annotation (unreviewed entries).

Sub-pathway: betaine from betaine aldehyde
Step 1 of 1: betaine-aldehyde dehydrogenase (EC 1.2.1.8); choline dehydrogenase (EC 1.1.99.1). Genes: betA (AB204_04925, A0A0J5FW21)
  betaine aldehyde + NAD(+) + H2O = glycine betaine + NADH + 2 H(+) [RHEA:15305]
  choline + A = betaine aldehyde + AH2 [RHEA:17433]
Step 1 of 1: betaine-aldehyde dehydrogenase (EC 1.2.1.8). Genes: betB (AB204_04920, A0A0J5FV45)
  betaine aldehyde + NAD(+) + H2O = glycine betaine + NADH + 2 H(+) [RHEA:15305]
  betaine aldehyde + NADP(+) + H2O = glycine betaine + NADPH + 2 H(+) [RHEA:30067]

Not placed at a step:
Other members. Genes: betI (AB204_04915, A0A0J5ISH2)
